MapMan bin: Phytohormone action > gibberellin > biosynthesis > gibberellin 20-oxidase
Species: Vaccinium macrocarpon
Database: MapMan bin assignment (PLAZA 5.0)
Identifier: 11.6.1.5
Parent bin: Phytohormone action > gibberellin > biosynthesis

Genes assigned to this bin (3):
- vmacro13364
- vmacro13359
- vmacro06734
